Organism: Hoeflea marina. Proteins placed by automatic annotation (unreviewed entries).

Member: phosphatidylglycerol--prolipoprotein diacylglyceryl transferase (EC 2.5.1.145). Genes: lgt (DFR52_106131, A0A317PDQ3)
  L-cysteinyl-[prolipoprotein] + a 1,2-diacyl-sn-glycero-3-phospho-(1'-sn-glycerol) = an S-1,2-diacyl-sn-glyceryl-L-cysteinyl-[prolipoprotein] + sn-glycerol 1-phosphate + H(+) [RHEA:56712]

Pathway: lipoprotein biosynthesis (diacylglyceryl transfer) (protein modification) in Hoeflea marina.
